Organism: Eucalyptus grandis
Source: MapMan bin assignment (PLAZA 5.0)

Genes assigned to this bin (8):
LOC104422055, LOC104426532, LOC104418364, LOC104426534, Eucgr.D01371, LOC104433459, LOC104416318, LOC104450198

MapMan bin: Protein modification > phosphorylation > TKL protein kinase superfamily > protein kinase (LRR-I)
Identifier: 18.4.1.1
Parent bin: Protein modification > phosphorylation > TKL protein kinase superfamily
